One subsystem of G._dulcis_SBML_model (Drrachelmoore/Gloeocapsopsis_dulcis-GEM), a genome-scale metabolic model of Gloeocapsopsis dulcis: 4 reactions.
The model file names no subsystems; reactions are grouped by the subsystem or pathway that their identifiers have in BiGG, VMH, KEGG or MetaCyc, so a group may be only a fragment of its pathway.

1. acetaldehyde:NAD+ oxidoreductase (CoA-acetylating), EC 1.2.1.10
   NAD + CoA + Acetaldehyde <=> NADH + Acetyl-CoA + H+  (cytosol)

2. L-Phenylalanine:2-oxoglutarate aminotransferase, EC 2.6.1.58, 2.6.1.5, 2.6.1.9, 2.6.1.1, 2.6.1.57
   2-Oxoglutarate + L-Phenylalanine <=> L-Glutamate + Phenylpyruvate  (cytosol)

3. Phenylpyruvate:oxygen oxidoreductase (hydroxylating,decarboxylating), EC 1.13.11.27
   O2 + Phenylpyruvate => CO2 + 2-Hydroxyphenylacetate  (cytosol)

4. (S)-3-hydroxyacyl-CoA:NAD+ oxidoreductase, EC 1.1.1.157, 1.1.1.35
   NAD + 4 H+ + (3S)-3-Hydroxyadipyl-CoA <=> NADH + 3-Oxoadipyl-CoA  (cytosol)

Subsystem: Phenylalanine metabolism